One subsystem of EMBL GEMs Meiothermus chliarophilus DSM 9957, a genome-scale metabolic model of Meiothermus chliarophilus DSM 9957: 7 reactions and 8 genes.
The model file names no subsystems; reactions are grouped by the subsystem or pathway that their identifiers have in BiGG, VMH, KEGG or MetaCyc, so a group may be only a fragment of its pathway.

1. Isocitrate lyase, EC 4.1.3.1
   Isocitrate => Glyoxylate + Succinate  (cytosol)
   Genes: WP_027890986.1

2. Malate synthase, EC 2.3.3.9
   Acetyl-CoA + Glyoxylate + H2O => CoA + H+ + L-Malate  (cytosol)
   Genes: WP_027892869.1

3. Malic enzyme (NAD), EC 1.1.1.39
   L-Malate + NAD+ => CO2 + NADH + Pyruvate  (cytosol)
   Genes: WP_027892978.1

4. Inorganic diphosphatase, EC 3.6.1.1
   H2O + Diphosphate => H+ + 2 Phosphate  (cytosol)
   Genes: WP_027891215.1 or WP_027893744.1 or WP_027894047.1

5. Inorganic triphosphatase, EC 3.6.1.25
   H2O + Inorganic triphosphate => H+ + Phosphate + Diphosphate  (cytosol)
   Genes: WP_027893744.1 or WP_027894047.1

6. Phosphoenolpyruvate carboxylase, EC 4.1.1.31
   CO2 + H2O + Phosphoenolpyruvate => H+ + Oxaloacetate + Phosphate  (cytosol)
   Genes: WP_027894156.1

7. Phosphoenolpyruvate carboxykinase, EC 4.1.1.49
   ATP + Oxaloacetate => ADP + CO2 + Phosphoenolpyruvate  (cytosol)
   Genes: WP_027892662.1

Genes: WP_027890986.1, WP_027892869.1, WP_027892978.1, WP_027891215.1, WP_027893744.1, WP_027894047.1, WP_027894156.1, WP_027892662.1

Subsystem: Anaplerotic Reactions